Organism: Filifactor alocis ATCC 35896. Proteins placed by automatic annotation (unreviewed entries).

Sub-pathway: ppGpp from GTP
Step 1 of 2: GTP diphosphokinase (EC 2.7.6.5). Genes: HMPREF0389_00469 (D6GSB2)
  GTP + ATP = guanosine 3'-diphosphate 5'-triphosphate + AMP [RHEA:22088]

Not placed at a step:
Other members. Genes: HMPREF0389_00544 (D6GSI6), HMPREF0389_01594 (D6GU04)

Pathway: ppGpp biosynthesis (purine metabolism) in Filifactor alocis ATCC 35896.
